AGORA2 Paenibacillus phocaensis DSM 101777: CoA synthesis
Organism: Paenibacillus phocaensis DSM 101777
11 reactions and 8 genes.
Reactions are grouped by the subsystem they have in other AGORA2 strains.

reaction | equation | compartment | EC | gene rule | PMID
ACPS1: acyl-carrier protein synthase | apoprotein + CoA -> acyl carrier protein + H+ + adenosine 3,5-bismonophosphate(4-) | cytoplasm | 2.7.8.7 | BN3795_RS00420 | -
MOHMT: 3-methyl-2-oxobutanoate hydroxymethyltransferase | 3-methyl-2-oxobutanoate + H2O + 5,10-Methylenetetrahydrofolate -> 2-Dehydropantoate + 5,6,7,8-Tetrahydrofolate | cytoplasm | 2.1.2.11 | BN3795_RS14285 | -
DPRr: 2 dehydropantoate 2 reductase | 2-Dehydropantoate + H+ + NADPH <-> NADP+ + (R)-Pantoate | cytoplasm | 1.1.1.169 | BN3795_RS12335 | -
PANTS: pantothenate synthase | beta-alanine + ATP + (R)-Pantoate -> AMP + H+ + (R)-Pantothenate + Diphosphate | cytoplasm | 6.3.2.1 | BN3795_RS14290 | -
PNTK: Pantothenate Kinase | ATP + (R)-Pantothenate -> D-4-Phosphopantothenate + ADP + H+ | cytoplasm | 2.7.1.33 | BN3795_RS09015 | -
PPNCL3: Phosphopantothenate-Cysteine Ligase | D-4-Phosphopantothenate + ATP + L-cysteine -> N-((R)-4-Phosphopantothenoyl)-L-cysteine + AMP + H+ + Diphosphate | cytoplasm | 6.3.2.-, 6.3.2.5 | BN3795_RS13155 | -
PPCDC: Phosphopantothenoylcysteine Decarboxylase | N-((R)-4-Phosphopantothenoyl)-L-cysteine + H+ -> CO2 + Pantetheine 4-phosphate | cytoplasm | 4.1.1.36 | BN3795_RS13155 | -
PTPAT: Phosphopantetheine Adenylyltransferase (Ec 2.7.7.3) | ATP + H+ + Pantetheine 4-phosphate -> Dephospho-CoA + Diphosphate | cytoplasm | - | BN3795_RS18100 | -
DPCOAK: Dephospho Coenzyme A Kinase | ATP + Dephospho-CoA -> ADP + CoA + H+ | cytoplasm | 2.7.1.24 | BN3795_RS20180 | -
r0578: ATP:Pantothenate 4-Phosphotransferase | ATP + pantetheine <-> ADP + H+ + Pantetheine 4-phosphate | cytoplasm | 2.7.1.33 | BN3795_RS09015 | -
r0671: (R)-4-Phosphopantothenate:L-Cysteine Ligase Ec:6.3.2.5 | D-4-Phosphopantothenate + CTP + L-cysteine -> N-((R)-4-Phosphopantothenoyl)-L-cysteine + CMP + H+ + Diphosphate | cytoplasm | 6.3.2.5 | BN3795_RS13155 | -